A KEGG organism pathway
Organism: Fervidobacterium ngatamarikiense (Prokaryotes > Bacteria > Thermotogota > Fervidobacterium)
Projected from a reference pathway through KEGG orthologs, so not all of it need apply to this organism.
Only part of this genome's gene assignments is listed here.

Reactions:
* L-Aspartate => 4-Phospho-L-aspartate. ATP + L-Aspartate <=> ADP + 4-Phospho-L-aspartate (R00480, EC 2.7.2.4). Catalysed by aspartate kinase: JM64_05640.
* 4-Phospho-L-aspartate => L-Aspartate 4-semialdehyde. L-Aspartate 4-semialdehyde + Orthophosphate + NADP+ <=> 4-Phospho-L-aspartate + NADPH + H+ (R02291, EC 1.2.1.11). Catalysed by aspartate-semialdehyde dehydrogenase: JM64_05035.
* Glycine <=> L-Serine. 5,10-Methylenetetrahydrofolate + Glycine + H2O <=> Tetrahydrofolate + L-Serine (R00945, EC 2.1.2.1). Catalysed by glycine hydroxymethyltransferase: glyA (JM64_04955).
* L-Threonine => L-2-Amino-3-oxobutanoic acid. L-Threonine + NAD+ <=> L-2-Amino-3-oxobutanoic acid + NADH + H+ (R01465, EC 1.1.1.103). Catalysed by threonine 3-dehydrogenase: tdh (JM64_05525).

Name of this pathway: Glycine, serine and threonine metabolism - Fervidobacterium ngatamarikiense
KEGG pathway fng00260
Class: Metabolism > Amino acid metabolism

Serine is derived from 3-phospho-D-glycerate, an intermediate of glycolysis, and glycine is derived from serine. Threonine is an essential amino acid, which animals cannot synthesize. In bacteria and plants, threonine is derived from aspartate.
